Organism: Paraburkholderia lycopersici. Proteins placed by automatic annotation (unreviewed entries).

Sub-pathway: UDP from UMP (UMPK route)
Step 1 of 1: UMP kinase (EC 2.7.4.22). Genes: pyrH (SAMN05421548_10393, A0A1G6HRT8)
  UMP + ATP = UDP + ADP [RHEA:24400]

Sub-pathway: CTP from UDP
Step 2 of 2: CTP synthase (glutamine hydrolyzing) (EC 6.3.4.2). Genes: pyrG (SAMN05421548_103207, A0A1G6I011)
  UTP + L-glutamine + ATP + H2O = CTP + L-glutamate + ADP + phosphate + 2 H(+) [RHEA:26426]
  L-glutamine + H2O = L-glutamate + NH4(+) [RHEA:15889]
  UTP + NH4(+) + ATP = CTP + ADP + phosphate + 2 H(+) [RHEA:16597]

Pathway: CTP biosynthesis via de novo pathway (pyrimidine metabolism) in Paraburkholderia lycopersici.
